CDP-diacylglycerol biosynthesis in Enterococcus hermanniensis

Class: Phospholipid metabolism. Proteins placed by automatic annotation (unreviewed entries).

Sub-pathway: CDP-diacylglycerol from sn-glycerol 3-phosphate
Step 3 of 3: phosphatidate cytidylyltransferase (EC 2.7.7.41). Genes: RV04_GL002470 (A0A1L8TLI8)
  a 1,2-diacyl-sn-glycero-3-phosphate + CTP + H(+) = a CDP-1,2-diacyl-sn-glycerol + diphosphate [RHEA:16229]
